Organism: Fusarium anthophilum. Proteins placed by automatic annotation (unreviewed entries).

Sub-pathway: L-homoserine from L-aspartate
Step 2 of 3: aspartate-semialdehyde dehydrogenase (EC 1.2.1.11). Genes: FANTH_10616 (A0A8H4Z0U6)
  L-aspartate 4-semialdehyde + phosphate + NADP(+) = 4-phospho-L-aspartate + NADPH + H(+) [RHEA:24284]
Step 3 of 3: homoserine dehydrogenase (EC 1.1.1.3). Genes: FANTH_5474 (A0A8H4ZLY5)
  L-homoserine + NADP(+) = L-aspartate 4-semialdehyde + NADPH + H(+) [RHEA:15761]

Not placed at a step:
Other members. Genes: FANTH_4874 (A0A8H5E7F2)

Pathway: L-methionine biosynthesis via de novo pathway (amino-acid biosynthesis) in Fusarium anthophilum.
